7,8-dihydroneopterin triphosphate biosynthesis in Roseovarius bejariae

Class: Cofactor biosynthesis. Proteins placed by automatic annotation (unreviewed entries).

Sub-pathway: 7,8-dihydroneopterin triphosphate from GTP
Step 1 of 1: GTP cyclohydrolase I (EC 3.5.4.16). Genes: folE2 (FDP25_03335, A0A844CR42)
  GTP + H2O = 7,8-dihydroneopterin 3'-triphosphate + formate + H(+) [RHEA:17473]
